MapMan bin: Protein biosynthesis > ribosome biogenesis > rRNA biosynthesis > ITS2 rRNA removal
Species: Ceratophyllum demersum
Database: MapMan bin assignment (PLAZA 5.0)
Identifier: 17.1.1.9
Parent bin: Protein biosynthesis > ribosome biogenesis > rRNA biosynthesis
Child terms with annotated genes: Protein biosynthesis > ribosome biogenesis > rRNA biosynthesis > ITS2 rRNA removal > pre-rRNA cleavage factor (LAS1) (2); Protein biosynthesis > ribosome biogenesis > rRNA biosynthesis > ITS2 rRNA removal > polynucleotide kinase (GRC3) (1); Protein biosynthesis > ribosome biogenesis > rRNA biosynthesis > ITS2 rRNA removal > rRNA processing factor (APUM24) (3)

Protein biosynthesis > ribosome biogenesis > rRNA biosynthesis > ITS2 rRNA removal > pre-rRNA cleavage factor (LAS1) (2):
CDE04G1157, CDE07G1900

Protein biosynthesis > ribosome biogenesis > rRNA biosynthesis > ITS2 rRNA removal > polynucleotide kinase (GRC3) (1):
CDE02G1640

Protein biosynthesis > ribosome biogenesis > rRNA biosynthesis > ITS2 rRNA removal > rRNA processing factor (APUM24) (3):
- CDE02G0409
- CDE09G0311
- CDE09G1302
